Organism: Mycobacterium kyorinense. Proteins placed by automatic annotation (unreviewed entries).

Sub-pathway: (R)-pantoate from 3-methyl-2-oxobutanoate
Step 1 of 2: 3-methyl-2-oxobutanoate hydroxymethyltransferase (EC 2.1.2.11). Genes: panB (AWC14_11555, A0A1X1XLS4)
  (6R)-5,10-methylene-5,6,7,8-tetrahydrofolate + 3-methyl-2-oxobutanoate + H2O = 2-dehydropantoate + (6S)-5,6,7,8-tetrahydrofolate [RHEA:11824]
Step 2 of 2: 2-dehydropantoate 2-reductase (EC 1.1.1.169). Genes: AWC14_12170 (A0A1X1XL56)
  (R)-pantoate + NADP(+) = 2-dehydropantoate + NADPH + H(+) [RHEA:16233]

Sub-pathway: beta-alanine from L-aspartate
Step 1 of 1: aspartate 1-decarboxylase (EC 4.1.1.11). Genes: panD (AWC14_22360, A0A1X1YD91)
  L-aspartate + H(+) = beta-alanine + CO2 [RHEA:19497]

Sub-pathway: (R)-pantothenate from (R)-pantoate and beta-alanine
Step 1 of 1: pantoate--beta-alanine ligase (AMP-forming) (EC 6.3.2.1). Genes: panC (AWC14_22365, A0A1X1YDD0)
  (R)-pantoate + beta-alanine + ATP = (R)-pantothenate + AMP + diphosphate + H(+) [RHEA:10912]

Pathway: (R)-pantothenate biosynthesis (cofactor biosynthesis) in Mycobacterium kyorinense.
